Pathway: Butanoate metabolism - Persephonella marina
KEGG pathway pmx00650
Organism: Persephonella marina (Prokaryotes > Bacteria > Aquificota > Persephonella)
Projected from a reference pathway through KEGG orthologs, so not all of it need apply to this organism.
Class: Metabolism > Carbohydrate metabolism

## Reactions
* Succinate <=> Fumarate. Quinone + Succinate <=> Hydroquinone + Fumarate (R02164, EC 1.3.5.1). Catalysed by succinate dehydrogenase iron-sulfur subunit: PERMA_0359.

## Other genes on the map
* PERMA_0358: succinate dehydrogenase, subunit
